Protoheme biosynthesis in Shewanella woodyi ATCC 51908

Class: Porphyrin-containing compound metabolism. Proteins placed by automatic annotation (unreviewed entries).

Sub-pathway: protoheme from protoporphyrin-IX
Step 1 of 1: protoporphyrin ferrochelatase (EC 4.98.1.1); coproporphyrin ferrochelatase (EC 4.99.1.9). Genes: hemH (Swoo_1335, B1KIX9)
  heme b + 2 H(+) = protoporphyrin IX + Fe(2+) [RHEA:22584]
  Fe-coproporphyrin III + 2 H(+) = coproporphyrin III + Fe(2+) [RHEA:49572]

Not placed at a step:
Other members. Genes: Swoo_0480 (B1KQC3)
